Photosynthesis > photophosphorylation > photosystem I > PS-I complex > apoprotein component PsaA
Helianthus annuus, MapMan bin assignment (PLAZA 5.0)

Identifier: 1.1.4.2.1
Parent bin: Photosynthesis > photophosphorylation > photosystem I > PS-I complex

Genes assigned to this bin (6):
- HanXRQChr00c0492g0575031
- HanXRQChr13g0413891
- HanXRQChr13g0413671
- HanXRQCPg0579921
- HanXRQChr05g0130081
- HanXRQChr11g0326701
